Carbohydrates and related molecules in Paraglaciecola psychrophila 170
Subsystem of EMBL GEMs Paraglaciecola psychrophila 170, a genome-scale metabolic model of Paraglaciecola psychrophila 170. It holds 4 reactions and 2 genes.
The model file names no subsystems; reactions are grouped by the subsystem or pathway that their identifiers have in BiGG, VMH, KEGG or MetaCyc, so a group may be only a fragment of its pathway.

reaction | equation | compartment | EC | gene rule | PMID
AAMYL_1: Alpha amylase | Starch → Dextrin | extracellular space | 3.2.1.1 | WP_007634784.1 | -
FORAMD | H2O + Formamide → Formate + Ammonium | cytosol | 3.5.1.49 | - | -
GLXCBL: Glyoxalate carboligase | 2 Glyoxylate + H+ → CO2 + 2 Hydroxy 3 oxopropanoate | cytosol | 4.1.1.47 | - | -
HOXPRx: 2 hydroxy 3 oxopropionate reductase  NAD | (R)-Glycerate + NAD+ ⇌ H+ + NADH + 2 Hydroxy 3 oxopropanoate | cytosol | 1.1.1, 1.1.1.60 | WP_007635510.1 | -